Purine salvage in Nitrosopumilus maritimus SCM1

Genome GCF_000018465.1 (Nitrososphaerota); 3 of 5 orthologous groups present.

- XapA, Purine nucleoside phosphorylase (COG0005; EC 2.4.2.1): NMAR_RS07505 (WP_012215784.1, 263 aa)
- Apt, Adenine/guanine phosphoribosyltransferases (COG0503; EC 2.4.2.7): NMAR_RS07500 (WP_012215783.1, 170 aa)
- Hpt1, Hypoxanthine phosphoribosyltransferase (COG2236; EC  2.4.2.8;EC 2.4.2.22): NMAR_RS05290 (WP_012215371.1, 135 aa)
Not found in this genome: DeoD (COG0813), HptA (COG0634)
